Protein biosynthesis > translation initiation > mRNA loading > eIF4F mRNA unwinding complex
Daucus carota, MapMan bin assignment (PLAZA 5.0)

Identifier: 17.4.2.3
Parent bin: Protein biosynthesis > translation initiation > mRNA loading
Child terms with annotated genes: Protein biosynthesis > translation initiation > mRNA loading > eIF4F mRNA unwinding complex > component eIF4E (1); Protein biosynthesis > translation initiation > mRNA loading > eIF4F mRNA unwinding complex > component eIF4G (4)

Protein biosynthesis > translation initiation > mRNA loading > eIF4F mRNA unwinding complex > component eIF4E (1):
- DCAR_020901

Protein biosynthesis > translation initiation > mRNA loading > eIF4F mRNA unwinding complex > component eIF4G (4):
DCAR_015791, DCAR_025035, DCAR_025036, DCAR_025037
